One subsystem of Gut microbiome atlas model msp_1948, a genome-scale metabolic model of Faecalicatena orotica (metagenomic species pangenome msp_1948): 4 reactions.
The model file names no subsystems; reactions are grouped by the subsystem or pathway that their identifiers have in BiGG, VMH, KEGG or MetaCyc, so a group may be only a fragment of its pathway.

reaction | equation | compartment | EC | gene rule | PMID
5-fluorouridine monophosphate:diphosphate | PRPP + 5-FU => PPi + 5-Fluorouridine monophosphate | cytosol | 2.4.2.10 | - | -
ATP:5-fluorouridine 5'-phosphotransferase | ATP + 5-Fluorouridine <=> ADP + 5-Fluorouridine monophosphate | cytosol | 2.7.1.48 | - | -
6-thioinosine 5'-monophosphate:NAD+ oxidoreductase | H2O + NAD + 6-Thioinosine 5'-monophosphate <=> NADH + H+ + 6-Thioxanthine 5'-monophosphate | cytosol | 1.1.1.205 | - | -
SN38 glucuronide glucuronosohydrolase | H2O + SN-38G => Glucuronate + SN-38 | cytosol | 3.2.1.31 | - | -

Subsystem: Drug metabolism - other enzymes